One subsystem of Gut microbiome atlas model msp_0971, a genome-scale metabolic model of Bacteroides sartorii (metagenomic species pangenome msp_0971): 10 reactions.
The model file names no subsystems; reactions are grouped by the subsystem or pathway that their identifiers have in BiGG, VMH, KEGG or MetaCyc, so a group may be only a fragment of its pathway.

- 3 H2O + GTP -> PPi + Formate + H+ + 2,5-Diamino-6-(5'-phosphoribosylamino)-4-pyrimidineone in the cytosol. GTP 7,8-8,9-dihydrolase (pyrophosphate-forming) (EC 3.5.4.25), no gene assigned.
- H2O + H+ + 2,5-Diamino-6-(5'-phosphoribosylamino)-4-pyrimidineone -> NH3 + 5-Amino-6--5-phosphoribosylaminouracil in the cytosol. 2,5-Diamino-6-hydroxy-4-(5-phosphoribosylamino)-pyrimidine (EC 3.5.4.26), no gene assigned.
- NADPH + H+ + 5-Amino-6--5-phosphoribosylaminouracil -> NADP + 5-Amino-6--5-phosphoribitylaminouracil in the cytosol. 5-amino-6-(5-phosphoribitylamino)uracil:NADP+ 1'-oxidoreductase (EC 1.1.1.193), no gene assigned.
- H2O + 5-Amino-6--5-phosphoribitylaminouracil -> Phosphate + H+ + 4--1-D-Ribitylamino-5-aminouracil in the cytosol. pyrimidine phosphatase (EC 3.1.3.-), no gene assigned.
- 4--1-D-Ribitylamino-5-aminouracil + 3-4-dihydroxy-2-butanone4-phosphate <-> 2 H2O + Phosphate + H+ + 6-7-Dimethyl-8--1-D-ribityllumazine in the cytosol. 6,7-Dimethyl-8-(1-D-ribityl)lumazine:6,7-dimethyl-8-(1-D-ribityl) (EC 2.5.1.9), no gene assigned.
- 2 6-7-Dimethyl-8--1-D-ribityllumazine -> Riboflavin + 4--1-D-Ribitylamino-5-aminouracil in the cytosol. 6,7-Dimethyl-8-(1-D-ribityl)lumazine:6,7-dimethyl-8-(1-D-ribityl) (EC 2.5.1.9), no gene assigned.
- ATP + Riboflavin -> ADP + FMN in the cytosol. ATP:riboflavin 5'-phosphotransferase (EC 2.7.1.26), no gene assigned.
- ATP + FMN -> PPi + FAD in the cytosol. ATP:FMN adenylyltransferase (EC 2.7.7.2), no gene assigned.
- H2O + FMN -> Phosphate + H+ + Riboflavin in the cytosol. Riboflavin-5-phosphate phosphohydrolase (acid optimum) (EC 3.1.3.2), no gene assigned.
- D-Ribulose5-phosphate -> Formate + H+ + 3-4-dihydroxy-2-butanone4-phosphate in the cytosol. 3,4-Dihydroxy-2-butanone 4-phosphate synthase (EC 4.1.99.12), no gene assigned.

Subsystem: Riboflavin metabolism